(R)-mevalonate degradation in Methylobacterium terrae

Class: Metabolic intermediate metabolism. Proteins placed by automatic annotation (unreviewed entries).

Sub-pathway: (S)-3-hydroxy-3-methylglutaryl-CoA from (R)-mevalonate
Step 1 of 1: hydroxymethylglutaryl-CoA reductase (EC 1.1.1.88). Genes: DK419_06665 (A0A2U8WIJ0)
  (R)-mevalonate + 2 NAD(+) + CoA = (3S)-3-hydroxy-3-methylglutaryl-CoA + 2 NADH + 2 H(+) [RHEA:14833]
